Protoporphyrin-IX biosynthesis in Alienimonas californiensis

Class: Porphyrin-containing compound metabolism. Proteins placed by automatic annotation (unreviewed entries).

Sub-pathway: 5-aminolevulinate from L-glutamyl-tRNA(Glu)
Step 1 of 2: glutamyl-tRNA reductase (EC 1.2.1.70). Genes: hemA (CA12_32610, A0A517PCP2)
  (S)-4-amino-5-oxopentanoate + tRNA(Glu) + NADP(+) = L-glutamyl-tRNA(Glu) + NADPH + H(+) [RHEA:12344]
Step 2 of 2: glutamate-1-semialdehyde 2,1-aminomutase (EC 5.4.3.8). Genes: hemL_2 (CA12_25920, A0A517PAU3)
  (S)-4-amino-5-oxopentanoate = 5-aminolevulinate [RHEA:14265]

Sub-pathway: coproporphyrinogen-III from 5-aminolevulinate
Step 1 of 4: porphobilinogen synthase (EC 4.2.1.24). Genes: hemB (CA12_01370, A0A517P3W3)
  2 5-aminolevulinate = porphobilinogen + 2 H2O + H(+) [RHEA:24064]
Step 4 of 4: uroporphyrinogen decarboxylase (EC 4.1.1.37). Genes: hemE (CA12_33900, A0A517PD67)
  uroporphyrinogen III + 4 H(+) = coproporphyrinogen III + 4 CO2 [RHEA:19865]
